Valine, leucine and isoleucine biosynthesis in Arachnia rubra
Subsystem of 1547448.3 (emmamglass/ProbioticsAndWomensHealth), a genome-scale metabolic model of Arachnia rubra. It holds 16 reactions and 9 genes.
The model file names no subsystems; reactions are grouped by the subsystem or pathway that their identifiers have in BiGG, VMH, KEGG or MetaCyc, so a group may be only a fragment of its pathway.
Gene identifiers with a prefix, such as ppc:HMPREF9154_1342, appear to be sequence matches in KEGG and can belong to other species.

reaction | equation | compartment | EC | gene rule | PMID
(2R,3S)-3-isopropylmalate:NAD+ oxidoreductase | 3-Isopropylmalate + NAD <=> 2-isopropyl-3-oxosuccinate + NADH + H+ | cytosol | 1.1.1.85 | ppc:HMPREF9154_1342 | -
(S)-2-acetolactate pyruvate-lyase (carboxylating) | 2 Pyruvate + H+ => CO2 + (2S)-2-hydroxy-2-methyl-3-oxobutanoate | cytosol | 2.2.1.6, 4.1.3.18 | ppc:HMPREF9154_1336 or ppc:HMPREF9154_1335 | -
(R)-2,3-Dihydroxy-3-methylbutanoate:NADP+ oxidoreductase (isomerizing) | NADPH + H+ + (2S)-2-hydroxy-2-methyl-3-oxobutanoate <=> (2R)-2,3-dihydroxy-3-methylbutanoate + NADP | cytosol | 1.1.1.86 | ppc:HMPREF9154_1337 | -
(R)-2,3-Dihydroxy-3-methylbutanoate hydro-lyase | (2R)-2,3-dihydroxy-3-methylbutanoate => H2O + 3-Methyl-2-oxobutanoate | cytosol | 4.2.1.9 | ppc:HMPREF9154_1953 | -
2-Isopropylmalate Synthase | 3-Methyl-2-oxobutanoate + H2O + Acetyl-CoA => 2-Isopropylmalate + CoA + H+ | cytosol | 2.3.3.13, 4.1.3.12 | rim:ROI_02210 or ppc:HMPREF9154_1716 | -
Isopropylmalate Isomerase | 2-Isopropylmalate <=> 2-Isopropylmaleate + H2O | cytosol | 4.2.1.33 | ppc:HMPREF9154_1354 or ppc:HMPREF9154_1355 | -
Isopropylmalate Isomerase | 3-Isopropylmalate <=> H2O + 2-Isopropylmaleate | cytosol | 4.2.1.33 | ppc:HMPREF9154_1354 or ppc:HMPREF9154_1355 | -
(S)-2-Acetolactate methylmutase | (2S)-2-hydroxy-2-methyl-3-oxobutanoate <=> 2-Oxo-3-hydroxyisovalerate | cytosol | 1.1.1.86, 5.4.99.3 | ppc:HMPREF9154_1337 | -
(R)-2,3-Dihydroxy-3-methylbutanoate:NADP+ oxidoreductase | NADP + 2,3-Dihydroxy-isovalerate <=> NADPH + H+ + 2-Oxo-3-hydroxyisovalerate | cytosol | 1.1.1.86 | ppc:HMPREF9154_1337 | -
(R)-2,3-Dihydroxy-3-methylpentanoate:NADP+ oxidoreductase | 2,3-Dihydroxy-3-methylvalerate + NADP <=> NADPH + H+ + (R)-3-Hydroxy-3-methyl-2-oxopentanoate | cytosol | 1.1.1.86 | ppc:HMPREF9154_1337 | -
(S)-2-Aceto-2-hydroxybutanoate:NADP+ oxidoreductase (isomerizing) | 2-Aceto-2-hydroxybutanoate <=> (R)-3-Hydroxy-3-methyl-2-oxopentanoate | cytosol | 1.1.1.86, 5.4.99.3 | ppc:HMPREF9154_1337 | -
(R)-2-Methylmalate Hydro-Lyase | D-Citramalate <=> H2O + Citraconate | cytosol | 4.2.1.35 | ppc:HMPREF9154_1354 or ppc:HMPREF9154_1355 | -
2-methylmaleate hydratase | Citraconate + H2O <=> D-erythro-3-Methylmalate | cytosol | - | ppc:HMPREF9154_1354 or ppc:HMPREF9154_1355 | -
(2R,3S)-3-methylmalate:NAD+ oxidoreductase | D-erythro-3-Methylmalate + NAD => 2-Oxobutyrate + NADH + CO2 | cytosol | 1.1.1.85 | ppc:HMPREF9154_1342 | -
Acetolactate Synthase | Pyruvate + H+ + 2-Oxobutyrate <=> CO2 + 2-Aceto-2-hydroxybutanoate | cytosol | 2.2.1.6 | ppc:HMPREF9154_1336 or ppc:HMPREF9154_1335 | -
Dihydroxy-Acid Dehydratase | 2,3-Dihydroxy-3-methylvalerate => H2O + 3MOP | cytosol | 4.2.1.9 | ppc:HMPREF9154_1953 | -